Secondary metabolism > phenolics
Malus domestica, MapMan bin assignment (PLAZA 5.0)

Identifier: 9.2
Parent bin: Secondary metabolism
Child terms with annotated genes: Secondary metabolism > phenolics > p-coumaroyl-CoA biosynthesis (21); Secondary metabolism > phenolics > flavonoid biosynthesis (82); Secondary metabolism > phenolics > coumarin biosynthesis (1)

Secondary metabolism > phenolics > p-coumaroyl-CoA biosynthesis (21):
MD00G1221400, MD01G1106900, MD01G1236300, MD02G1034600, MD03G1006500, MD03G1007500, MD03G1051000, MD03G1051100, MD03G1121400, MD04G1096200, MD07G1172700, MD07G1309000, MD11G1009500, MD11G1052900, MD12G1051200, MD12G1116700, MD13G1257800, MD14G1050600, MD15G1175400, MD17G1197600, MD17G1229400

Secondary metabolism > phenolics > flavonoid biosynthesis (82):
- MD05G1320500
- MD17G1100000
- MD15G1246200
- MD03G1001100
- MD04G1111500
- MD15G1354100
- MD08G1121600
- MD04G1003300
- MD15G1131700
- MD16G1054500
- MD07G1233400
- MD05G1179100
- MD10G1167800
- MD14G1063000
- MD04G1003400
- MD16G1054300
- MD00G1046200
- MD01G1118100
- MD06G1201700
- MD06G1071600
- MD16G1188100
- MD16G1048500
- MD13G1046900
- MD13G1187500
- MD16G1096500
- MD13G1095300
- MD05G1086300
- MD16G1096400
- MD15G1132300
- MD04G1003800
- MD09G1149500
- MD10G1055200
- MD08G1028600
- MD06G1206400
- MD07G1007600
- MD13G1285100
- MD06G1074100
- MD16G1188500
- MD11G1115400
- MD08G1178000
- MD10G1298700
- MD07G1306900
- MD01G1228800
- MD15G1353800
- MD15G1132000
- MD05G1320800
- MD12G1260900
- MD01G1234400
- MD05G1319100
- MD13G1187400
- MD15G1024100
- MD04G1003000
- MD17G1100300
- MD10G1298500
- MD10G1299400
- MD07G1186400
- MD14G1160800
- MD07G1007400
- MD02G1132200
- MD05G1085800
- MD10G1311100
- MD05G1319300
- MD06G1211400
- MD05G1319800
- MD08G1168600
- MD15G1363500
- MD10G1299100
- MD07G1299900
- MD11G1115200
- MD05G1320200
- MD05G1320100
- MD10G1299300
- MD00G1134400
- MD05G1335600
- MD01G1118000
- MD14G1210700
- MD10G1298300
- MD01G1117800
- MD16G1266500
- MD16G1266400
- MD13G1187900
- MD07G1186300

Secondary metabolism > phenolics > coumarin biosynthesis (1):
- MD10G1283900
